Organism: Zea mays
Source: MapMan bin assignment (MapMan store resource 537)

Genes assigned to this bin (1):
- LOC103646847 (ABC transporter B family member 19)

MapMan bin: External stimuli response > symbiont > solute transport > ABC-B-type transporter (AMN3)
Identifier: 26.10.4.4
Parent bin: External stimuli response > symbiont > solute transport
